One subsystem of AGORA2 Collinsella aerofaciens ERR2230087, a genome-scale metabolic model of Collinsella aerofaciens ERR2230087, version 2.01: 5 reactions and 4 genes.

reaction | equation | compartment | EC | gene rule | PMID
D-Fructose 1-Phosphate D-Glyceraldehyde-3-Phosphate-Lyase | D-Fructose 1-phosphate <-> Dihydroxyacetone phosphate + D-Glyceraldehyde | cytosol | 4.1.2.13 | ERR2230087.contigs.RAST.CDS.281 | -
Hexokinase (D-Mannose:ATP) | ATP + D-Mannose -> ADP + proton + D-Mannose 6-phosphate | cytosol | 2.7.1.1, 2.7.1.7 | - | -
Mannose-6-Phosphate Isomerase | D-Mannose 6-phosphate <-> D-Fructose 6-phosphate | cytosol | 5.3.1.8 | ERR2230087.contigs.RAST.CDS.375 | -
Phosphomannomutase | D-Mannose 1-phosphate <-> D-Mannose 6-phosphate | cytosol | 5.4.2.8 | ERR2230087.contigs.RAST.CDS.8 | -
Hexokinase (D-Fructose:ATP) | ATP + D-Fructose -> ADP + D-Fructose 6-phosphate + proton | cytosol | 2.7.1.1, 2.7.1.4 | ERR2230087.contigs.RAST.CDS.1702 | -

Subsystem: Fructose and mannose metabolism